One subsystem of AGORA2 Anaeroplasma bactoclasticum ATCC 27112, a genome-scale metabolic model of Anaeroplasma bactoclasticum ATCC 27112, version 2.01: 130 reactions and 13 genes (part 1 of 2).

1. 14-methyl-hexa-decanoyl-ACP[acyl-carrier-protein] transferase, EC 2.3.1.180
   14-methyl-hexa-decanoyl-ACP + CoA <-> acyl carrier protein + fa12coa,Anteiso-C17:0 CoA Anteisoheptadecanoyl-CoA  (cytosol)
   Genes: Anaeroplasma_bactoclasticum_ATCC_27112__.RAST.CDS.1700

2. 2-methylbutanoyl-CoA[acyl-carrier-protein] transferase, EC 2.3.1.180
   2-methylbutanoyl-CoA(4-) + acyl carrier protein <-> 2-methylbutanoyl-ACP,2-methylbutyryl-ACP + CoA  (cytosol)
   Genes: Anaeroplasma_bactoclasticum_ATCC_27112__.RAST.CDS.1700

3. 12-methyl-tetra-decanoyl-ACP[acyl-carrier-protein] transferase, EC 2.3.1.180
   12-methyl-tetra-decanoyl-ACP + CoA <-> acyl carrier protein + fa4coa,Anteiso-C15:0 CoA Anteisopentadecanoyl-CoA  (cytosol)
   Genes: Anaeroplasma_bactoclasticum_ATCC_27112__.RAST.CDS.1700

4. 2-methylpropionyl-CoA[acyl-carrier-protein] transferase, EC 2.3.1.180
   acyl carrier protein + isobutyryl-CoA(4-) <-> 2-methylpropionyl-ACP,isobutyryl-ACP + CoA  (cytosol)
   Genes: Anaeroplasma_bactoclasticum_ATCC_27112__.RAST.CDS.1700

5. 14-methyl-pentadecanoyl-ACP[acyl-carrier-protein] transferase, EC 2.3.1.180
   14-methyl-pentadecanoyl-ACP + CoA <-> acyl carrier protein + fa6coa,Iso-C16:0 CoA Isohexadecanoyl-CoA  (cytosol)
   Genes: Anaeroplasma_bactoclasticum_ATCC_27112__.RAST.CDS.1700

6. 15-methyl-hexa-decanoyl-ACP[acyl-carrier-protein] transferase, EC 2.3.1.180
   15-methyl-hexa-decanoyl-ACP + CoA <-> acyl carrier protein + fa11coa, Iso-C17:0 CoA Isoheptadecanoyl-CoA  (cytosol)
   Genes: Anaeroplasma_bactoclasticum_ATCC_27112__.RAST.CDS.1700

7. 13-methyl-tetra-decanoyl-ACP[acyl-carrier-protein] transferase, EC 2.3.1.180
   13-methyl-tetra-decanoyl-ACP + CoA <-> acyl carrier protein + fa3coa,Iso-C15:0 CoA Isopentadecanoyl-CoA  (cytosol)
   Genes: Anaeroplasma_bactoclasticum_ATCC_27112__.RAST.CDS.1700

8. 12-methyl-tridecanoyl-ACP[acyl-carrier-protein] transferase, EC 2.3.1.180
   12-methyl-tridecanoyl-ACP + CoA <-> acyl carrier protein + fa1coa,Iso-C14:0 CoA Isotetradecanoyl-CoA  (cytosol)
   Genes: Anaeroplasma_bactoclasticum_ATCC_27112__.RAST.CDS.1700

9. 3-methylbutanoyl-CoA[acyl-carrier-protein] transferase, EC 2.3.1.180
   acyl carrier protein + Isovaleryl-CoA <-> 3-methylbutanoyl-ACP,isovaleryl-ACP + CoA  (cytosol)
   Genes: Anaeroplasma_bactoclasticum_ATCC_27112__.RAST.CDS.1700

10. hexadecanoyl-ACP[acyl-carrier-protein] transferase, EC 2.3.1.180
   CoA + Palmitoyl-ACP (n-C16:0ACP) <-> acyl carrier protein + Palmitoyl-CoA (n-C16:0CoA)  (cytosol)
   Genes: Anaeroplasma_bactoclasticum_ATCC_27112__.RAST.CDS.1700

11. stearyl-ACP[acyl-carrier-protein] transferase, EC 2.3.1.180
   CoA + Octadecanoyl-ACP (n-C18:0ACP) <-> acyl carrier protein + Stearoyl-CoA (n-C18:0CoA)  (cytosol)
   Genes: Anaeroplasma_bactoclasticum_ATCC_27112__.RAST.CDS.1700

12. tetradecanoyl-ACP[acyl-carrier-protein] transferase, EC 2.3.1.180
   CoA + Myristoyl-ACP (n-C14:0ACP) <-> acyl carrier protein + Tetradecanoyl-CoA (n-C14:0CoA)  (cytosol)
   Genes: Anaeroplasma_bactoclasticum_ATCC_27112__.RAST.CDS.1700

13. myristoyl-1-acylglycerol-3-phosphate O-acyltransferase, EC 2.3.1.51
   1-tetradecanoyl-sn-glycerol 3-phosphate + Tetradecanoyl-CoA (n-C14:0CoA) -> CoA + 1,2-ditetradecanoyl-sn-glycerol 3-phosphate  (cytosol)
   Genes: Anaeroplasma_bactoclasticum_ATCC_27112__.RAST.CDS.10

14. CDP-diacylglycerol synthetase (n-C14:0), EC 2.7.7.41
   CTP + H+ + 1,2-ditetradecanoyl-sn-glycerol 3-phosphate -> CDP-1,2-ditetradecanoylglycerol + Diphosphate  (cytosol)
   Genes: Anaeroplasma_bactoclasticum_ATCC_27112__.RAST.CDS.81

15. Phosphatidylglycerol synthase (n-C14:0), EC 2.7.8.5
   CDP-1,2-ditetradecanoylglycerol + Glycerol 3-phosphate -> CMP + H+ + Phosphatidylglycerophosphate (ditetradecanoyl, n-C14:0)  (cytosol)
   Genes: Anaeroplasma_bactoclasticum_ATCC_27112__.RAST.CDS.50

16. stearoyl-1-acylglycerol-3-phosphate O-acyltransferase, EC 2.3.1.51
   1-octadecanoyl-sn-glycerol 3-phosphate + Stearoyl-CoA (n-C18:0CoA) -> CoA + 1,2-dioctadecanoyl-sn-glycerol 3-phosphate  (cytosol)
   Genes: Anaeroplasma_bactoclasticum_ATCC_27112__.RAST.CDS.10

17. CDP-diacylglycerol synthetase (n-C18:0), EC 2.7.7.41
   CTP + H+ + 1,2-dioctadecanoyl-sn-glycerol 3-phosphate -> CDP-1,2-dioctadecanoylglycerol + Diphosphate  (cytosol)
   Genes: Anaeroplasma_bactoclasticum_ATCC_27112__.RAST.CDS.81

18. Phosphatidylglycerol synthase (n-C18:0), EC 2.7.8.5
   CDP-1,2-dioctadecanoylglycerol + Glycerol 3-phosphate -> CMP + H+ + Phosphatidylglycerophosphate (dioctadecanoyl, n-C18:0)  (cytosol)
   Genes: Anaeroplasma_bactoclasticum_ATCC_27112__.RAST.CDS.50

19. phosphatidylglycerol phosphate phosphatase (n-C18:0), EC 3.1.3.27
   H2O + Phosphatidylglycerophosphate (dioctadecanoyl, n-C18:0) -> Phosphatidylglycerol (dioctadecanoyl, n-C18:0) + phosphate  (cytosol)

20. stearoyl-cardiolipin synthase, EC 2.7.8.-
   2 Phosphatidylglycerol (dioctadecanoyl, n-C18:0) <-> cardiolipin (tetraoctadecanoyl, n-C18:0) + Glycerol  (cytosol)
   Genes: Anaeroplasma_bactoclasticum_ATCC_27112__.RAST.CDS.1979

21. myristoyl-cardiolipin synthase, EC 2.7.8.-
   2 Phosphatidylglycerol (ditetradecanoyl, n-C14:0) <-> cardiolipin (tetratetradecanoyl, n-C14:0) + Glycerol  (cytosol)
   Genes: Anaeroplasma_bactoclasticum_ATCC_27112__.RAST.CDS.1979

22. palmitoyl-cardiolipin synthase, EC 2.7.8.-
   2 Phosphatidylglycerol (dihexadecanoyl, n-C16:0) <-> cardiolipin (tetrahexadecanoyl, n-C16:0) + Glycerol  (cytosol)
   Genes: Anaeroplasma_bactoclasticum_ATCC_27112__.RAST.CDS.1979

23. anteisopentadecanoyl-cardiolipin synthase, EC 2.7.8.-
   2 Phosphatidylglycerol (12-methyl-tetradecanoyl, anteiso-C15) <-> cardiolipin (12-methyl-tetradecanoyl, anteiso-C15) + Glycerol  (cytosol)
   Genes: Anaeroplasma_bactoclasticum_ATCC_27112__.RAST.CDS.1979

24. anteisoheptadecanoyl-cardiolipin synthase, EC 2.7.8.-
   2 Phosphatidylglycerol (14-methyl-hexadecanoyl, anteiso-C17) <-> cardiolipin (14-methyl-hexadecanoyl, anteiso-C17) + Glycerol  (cytosol)
   Genes: Anaeroplasma_bactoclasticum_ATCC_27112__.RAST.CDS.1979

25. isotetradecanoyl-cardiolipin synthase, EC 2.7.8.-
   2 Phosphatidylglycerol (12-methyltridecanoyl, iso-C14) <-> cardiolipin (12-methyl-tridecanoyl, iso-C14) + Glycerol  (cytosol)
   Genes: Anaeroplasma_bactoclasticum_ATCC_27112__.RAST.CDS.1979

26. isopentadecanoyl-cardiolipin synthase, EC 2.7.8.-
   2 Phosphatidylglycerol (13-methyltetradecanoyl, iso-C15) <-> cardiolipin (13-methyl-tetradecanoyl, iso-C15) + Glycerol  (cytosol)
   Genes: Anaeroplasma_bactoclasticum_ATCC_27112__.RAST.CDS.1979

27. isohexadecanoyl-cardiolipin synthase, EC 2.7.8.-
   2 Phosphatidylglycerol (14-methylpentadecanoyl, iso-C16) <-> cardiolipin (14-methyl-pentadecanoyl, iso-C16) + Glycerol  (cytosol)
   Genes: Anaeroplasma_bactoclasticum_ATCC_27112__.RAST.CDS.1979

28. isoheptadecanoyl-cardiolipin synthase, EC 2.7.8.-
   2 Phosphatidylglycerol (15-methyl-hexadecanoyl, iso-C17) <-> cardiolipin (15-methyl-hexadecanoyl, iso-C17) + Glycerol  (cytosol)
   Genes: Anaeroplasma_bactoclasticum_ATCC_27112__.RAST.CDS.1979

29. Glycerol Kinase, EC 2.7.1.30
   ATP + Glycerol -> ADP + Glycerol 3-phosphate + H+  (cytosol)
   Genes: Anaeroplasma_bactoclasticum_ATCC_27112__.RAST.CDS.34

30. glycerol-3-phosphate acyltransferase (C12:0), EC 2.3.1.15
   Dodecanoyl-ACP (n-C12:0ACP) + Glycerol 3-phosphate -> 1-acyl-sn-glycerol 3-phosphate(2-) + acyl carrier protein  (cytosol)
   Genes: (Anaeroplasma_bactoclasticum_ATCC_27112__.RAST.CDS.1222 or Anaeroplasma_bactoclasticum_ATCC_27112__.RAST.CDS.1965) and (Anaeroplasma_bactoclasticum_ATCC_27112__.RAST.CDS.523 or Anaeroplasma_bactoclasticum_ATCC_27112__.RAST.CDS.857)

31. 1-tetradecanoyl-sn-glycerol 3-phosphate O-acyltransferase (n-C12:0), EC 2.3.1.51
   1-acyl-sn-glycerol 3-phosphate(2-) + Dodecanoyl-ACP (n-C12:0ACP) -> acyl carrier protein + 1,2-didodecanoyl-sn-glycerol 3-phosphate  (cytosol)
   Genes: Anaeroplasma_bactoclasticum_ATCC_27112__.RAST.CDS.10

32. CDP-diacylglycerol synthetase (n-C12:0), EC 2.7.7.41
   CTP + H+ + 1,2-didodecanoyl-sn-glycerol 3-phosphate -> CDP-1,2-didodecanoylglycerol + Diphosphate  (cytosol)
   Genes: Anaeroplasma_bactoclasticum_ATCC_27112__.RAST.CDS.81

33. Phosphatidylglycerol synthase (n-C12:0), EC 2.7.8.5
   CDP-1,2-didodecanoylglycerol + Glycerol 3-phosphate -> CMP + H+ + Phosphatidylglycerophosphate (didodecanoyl, n-C12:0)  (cytosol)
   Genes: Anaeroplasma_bactoclasticum_ATCC_27112__.RAST.CDS.50

34. Lysophospholipase L1 (2-acylglycerophosphotidate, n-C12:0), EC 3.1.1.5
   1-acyl-sn-glycerol 3-phosphate(2-) + H2O -> laurate + Glycerol 3-phosphate + H+  (cytosol)
   Genes: Anaeroplasma_bactoclasticum_ATCC_27112__.RAST.CDS.17 or Anaeroplasma_bactoclasticum_ATCC_27112__.RAST.CDS.247

35. glycerol-3-phosphate acyltransferase (C14:0), EC 2.3.1.15
   Glycerol 3-phosphate + Myristoyl-ACP (n-C14:0ACP) -> 1-tetradecanoyl-sn-glycerol 3-phosphate + acyl carrier protein  (cytosol)
   Genes: (Anaeroplasma_bactoclasticum_ATCC_27112__.RAST.CDS.523 or Anaeroplasma_bactoclasticum_ATCC_27112__.RAST.CDS.857) and (Anaeroplasma_bactoclasticum_ATCC_27112__.RAST.CDS.1222 or Anaeroplasma_bactoclasticum_ATCC_27112__.RAST.CDS.1965)

36. 1-tetradecanoyl-sn-glycerol 3-phosphate O-acyltransferase (n-C14:0), EC 2.3.1.51
   1-tetradecanoyl-sn-glycerol 3-phosphate + Myristoyl-ACP (n-C14:0ACP) -> acyl carrier protein + 1,2-ditetradecanoyl-sn-glycerol 3-phosphate  (cytosol)
   Genes: Anaeroplasma_bactoclasticum_ATCC_27112__.RAST.CDS.10

37. Lysophospholipase L1 (2-acylglycerophosphotidate, n-C14:0), EC 3.1.1.5
   1-tetradecanoyl-sn-glycerol 3-phosphate + H2O -> Glycerol 3-phosphate + H+ + tetradecanoate (n-C14:0)  (cytosol)
   Genes: Anaeroplasma_bactoclasticum_ATCC_27112__.RAST.CDS.17 or Anaeroplasma_bactoclasticum_ATCC_27112__.RAST.CDS.247

38. glycerol-3-phosphate acyltransferase (C14:1), EC 2.3.1.15
   Glycerol 3-phosphate + cis-tetradec-7-enoyl-[acyl-carrier protein] (n-C14:1) -> 1-tetradec-7-enoyl-sn-glycerol 3-phosphate + acyl carrier protein  (cytosol)
   Genes: (Anaeroplasma_bactoclasticum_ATCC_27112__.RAST.CDS.1222 or Anaeroplasma_bactoclasticum_ATCC_27112__.RAST.CDS.1965) and (Anaeroplasma_bactoclasticum_ATCC_27112__.RAST.CDS.857 or Anaeroplasma_bactoclasticum_ATCC_27112__.RAST.CDS.523)

39. 1-tetradec-7-enoyl-sn-glycerol 3-phosphate O-acyltransferase (n-C14:1), EC 2.3.1.51
   1-tetradec-7-enoyl-sn-glycerol 3-phosphate + cis-tetradec-7-enoyl-[acyl-carrier protein] (n-C14:1) -> acyl carrier protein + 1,2-ditetradec-7-enoyl-sn-glycerol 3-phosphate  (cytosol)
   Genes: Anaeroplasma_bactoclasticum_ATCC_27112__.RAST.CDS.10

40. CDP-diacylglycerol synthetase (n-C14:1), EC 2.7.7.41
   CTP + H+ + 1,2-ditetradec-7-enoyl-sn-glycerol 3-phosphate -> CDP-1,2-ditetradec-7-enoylglycerol + Diphosphate  (cytosol)
   Genes: Anaeroplasma_bactoclasticum_ATCC_27112__.RAST.CDS.81

41. Phosphatidylglycerol synthase (n-C14:1), EC 2.7.8.5
   CDP-1,2-ditetradec-7-enoylglycerol + Glycerol 3-phosphate -> CMP + H+ + Phosphatidylglycerophosphate (ditetradec-7-enoyl, n-C14:1)  (cytosol)
   Genes: Anaeroplasma_bactoclasticum_ATCC_27112__.RAST.CDS.50

42. Lysophospholipase L1 (2-acylglycerophosphotidate, n-C14:1), EC 3.1.1.5
   1-tetradec-7-enoyl-sn-glycerol 3-phosphate + H2O -> Glycerol 3-phosphate + H+ + tetradecenoate (n-C14:1)  (cytosol)
   Genes: Anaeroplasma_bactoclasticum_ATCC_27112__.RAST.CDS.17 or Anaeroplasma_bactoclasticum_ATCC_27112__.RAST.CDS.247

43. glycerol-3-phosphate acyltransferase (C16:0), EC 2.3.1.15
   Glycerol 3-phosphate + Palmitoyl-ACP (n-C16:0ACP) -> 1-hexadecanoyl-sn-glycerol 3-phosphate + acyl carrier protein  (cytosol)
   Genes: (Anaeroplasma_bactoclasticum_ATCC_27112__.RAST.CDS.1222 or Anaeroplasma_bactoclasticum_ATCC_27112__.RAST.CDS.1965) and (Anaeroplasma_bactoclasticum_ATCC_27112__.RAST.CDS.523 or Anaeroplasma_bactoclasticum_ATCC_27112__.RAST.CDS.857)

44. palmitoyl-1-acylglycerol-3-phosphate O-acyltransferase, EC 2.3.1.51
   1-hexadecanoyl-sn-glycerol 3-phosphate + Palmitoyl-CoA (n-C16:0CoA) -> CoA + 1,2-dihexadecanoyl-sn-glycerol 3-phosphate  (cytosol)
   Genes: Anaeroplasma_bactoclasticum_ATCC_27112__.RAST.CDS.10

45. CDP-diacylglycerol synthetase (n-C16:0), EC 2.7.7.41
   CTP + H+ + 1,2-dihexadecanoyl-sn-glycerol 3-phosphate -> CDP-1,2-dihexadecanoylglycerol + Diphosphate  (cytosol)
   Genes: Anaeroplasma_bactoclasticum_ATCC_27112__.RAST.CDS.81

46. Phosphatidylglycerol synthase (n-C16:0), EC 2.7.8.5
   CDP-1,2-dihexadecanoylglycerol + Glycerol 3-phosphate -> CMP + H+ + Phosphatidylglycerophosphate (dihexadecanoyl, n-C16:0)  (cytosol)
   Genes: Anaeroplasma_bactoclasticum_ATCC_27112__.RAST.CDS.50

47. 1-hexadecanoyl-sn-glycerol 3-phosphate O-acyltransferase (n-C16:0), EC 2.3.1.51
   1-hexadecanoyl-sn-glycerol 3-phosphate + Palmitoyl-ACP (n-C16:0ACP) -> acyl carrier protein + 1,2-dihexadecanoyl-sn-glycerol 3-phosphate  (cytosol)
   Genes: Anaeroplasma_bactoclasticum_ATCC_27112__.RAST.CDS.10

48. Lysophospholipase L1 (2-acylglycerophosphotidate, n-C16:0), EC 3.1.1.5
   1-hexadecanoyl-sn-glycerol 3-phosphate + H2O -> Glycerol 3-phosphate + H+ + Hexadecanoate (n-C16:0)  (cytosol)
   Genes: Anaeroplasma_bactoclasticum_ATCC_27112__.RAST.CDS.17 or Anaeroplasma_bactoclasticum_ATCC_27112__.RAST.CDS.247

49. glycerol-3-phosphate acyltransferase (C16:1), EC 2.3.1.15
   Glycerol 3-phosphate + cis-hexadec-9-enoyl-[acyl-carrier protein] (n-C16:1) -> 1-hexadec-9-enoyl-sn-glycerol 3-phosphate + acyl carrier protein  (cytosol)
   Genes: (Anaeroplasma_bactoclasticum_ATCC_27112__.RAST.CDS.1965 or Anaeroplasma_bactoclasticum_ATCC_27112__.RAST.CDS.1222) and (Anaeroplasma_bactoclasticum_ATCC_27112__.RAST.CDS.523 or Anaeroplasma_bactoclasticum_ATCC_27112__.RAST.CDS.857)

50. 1-hexadec-7-enoyl-sn-glycerol 3-phosphate O-acyltransferase (n-C16:1), EC 2.3.1.51
   1-hexadec-9-enoyl-sn-glycerol 3-phosphate + cis-hexadec-9-enoyl-[acyl-carrier protein] (n-C16:1) -> acyl carrier protein + 1,2-dihexadec-9-enoyl-sn-glycerol 3-phosphate  (cytosol)
   Genes: Anaeroplasma_bactoclasticum_ATCC_27112__.RAST.CDS.10

51. CDP-diacylglycerol synthetase (n-C16:1), EC 2.7.7.41
   CTP + H+ + 1,2-dihexadec-9-enoyl-sn-glycerol 3-phosphate -> CDP-1,2-dihexadec-9-enoylglycerol + Diphosphate  (cytosol)
   Genes: Anaeroplasma_bactoclasticum_ATCC_27112__.RAST.CDS.81

52. Phosphatidylglycerol synthase (n-C16:1), EC 2.7.8.5
   CDP-1,2-dihexadec-9-enoylglycerol + Glycerol 3-phosphate -> CMP + H+ + Phosphatidylglycerophosphate (dihexadec-9-enoyl, n-C16:1)  (cytosol)
   Genes: Anaeroplasma_bactoclasticum_ATCC_27112__.RAST.CDS.50

53. Lysophospholipase L1 (2-acylglycerophosphotidate, n-C16:1), EC 3.1.1.5
   1-hexadec-9-enoyl-sn-glycerol 3-phosphate + H2O -> Glycerol 3-phosphate + H+ + Hexadecenoate (n-C16:1)  (cytosol)
   Genes: Anaeroplasma_bactoclasticum_ATCC_27112__.RAST.CDS.247 or Anaeroplasma_bactoclasticum_ATCC_27112__.RAST.CDS.17

54. glycerol-3-phosphate acyltransferase (C18:0), EC 2.3.1.15
   Glycerol 3-phosphate + Octadecanoyl-ACP (n-C18:0ACP) -> 1-octadecanoyl-sn-glycerol 3-phosphate + acyl carrier protein  (cytosol)
   Genes: (Anaeroplasma_bactoclasticum_ATCC_27112__.RAST.CDS.1222 or Anaeroplasma_bactoclasticum_ATCC_27112__.RAST.CDS.1965) and (Anaeroplasma_bactoclasticum_ATCC_27112__.RAST.CDS.857 or Anaeroplasma_bactoclasticum_ATCC_27112__.RAST.CDS.523)

55. 1-octadecanoyl-sn-glycerol 3-phosphate O-acyltransferase (n-C18:0), EC 2.3.1.51
   1-octadecanoyl-sn-glycerol 3-phosphate + Octadecanoyl-ACP (n-C18:0ACP) -> acyl carrier protein + 1,2-dioctadecanoyl-sn-glycerol 3-phosphate  (cytosol)
   Genes: Anaeroplasma_bactoclasticum_ATCC_27112__.RAST.CDS.10

56. Lysophospholipase L1 (2-acylglycerophosphotidate, n-C18:0), EC 3.1.1.5
   1-octadecanoyl-sn-glycerol 3-phosphate + H2O -> Glycerol 3-phosphate + H+ + octadecanoate (n-C18:0)  (cytosol)
   Genes: Anaeroplasma_bactoclasticum_ATCC_27112__.RAST.CDS.247 or Anaeroplasma_bactoclasticum_ATCC_27112__.RAST.CDS.17

57. glycerol-3-phosphate acyltransferase (C18:1), EC 2.3.1.15
   Glycerol 3-phosphate + cis-octadec-11-enoyl-[acyl-carrier protein] (n-C18:1) -> 1-octadec-11-enoyl-sn-glycerol 3-phosphate + acyl carrier protein  (cytosol)
   Genes: (Anaeroplasma_bactoclasticum_ATCC_27112__.RAST.CDS.1965 or Anaeroplasma_bactoclasticum_ATCC_27112__.RAST.CDS.1222) and (Anaeroplasma_bactoclasticum_ATCC_27112__.RAST.CDS.523 or Anaeroplasma_bactoclasticum_ATCC_27112__.RAST.CDS.857)

58. 1-octadec-7-enoyl-sn-glycerol 3-phosphate O-acyltransferase (n-C18:1), EC 2.3.1.51
   1-octadec-11-enoyl-sn-glycerol 3-phosphate + cis-octadec-11-enoyl-[acyl-carrier protein] (n-C18:1) -> acyl carrier protein + 1,2-dioctadec-11-enoyl-sn-glycerol 3-phosphate  (cytosol)
   Genes: Anaeroplasma_bactoclasticum_ATCC_27112__.RAST.CDS.10

59. CDP-diacylglycerol synthetase (n-C18:1), EC 2.7.7.41
   CTP + H+ + 1,2-dioctadec-11-enoyl-sn-glycerol 3-phosphate -> CDP-1,2-dioctadec-11-enoylglycerol + Diphosphate  (cytosol)
   Genes: Anaeroplasma_bactoclasticum_ATCC_27112__.RAST.CDS.81

60. Phosphatidylglycerol synthase (n-C18:1), EC 2.7.8.5
   CDP-1,2-dioctadec-11-enoylglycerol + Glycerol 3-phosphate -> CMP + H+ + Phosphatidylglycerophosphate (dioctadec-11-enoyl, n-C18:1)  (cytosol)
   Genes: Anaeroplasma_bactoclasticum_ATCC_27112__.RAST.CDS.50

61. Lysophospholipase L1 (2-acylglycerophosphotidate, n-C18:1), EC 3.1.1.5
   1-octadec-11-enoyl-sn-glycerol 3-phosphate + H2O -> Glycerol 3-phosphate + H+ + octadecenoate (n-C18:1)  (cytosol)
   Genes: Anaeroplasma_bactoclasticum_ATCC_27112__.RAST.CDS.17 or Anaeroplasma_bactoclasticum_ATCC_27112__.RAST.CDS.247

62. anteisopentadecanoyl-glycerol-3-phosphate O-acyltransferase, EC 2.3.1.15
   fa4coa,Anteiso-C15:0 CoA Anteisopentadecanoyl-CoA + Glycerol 3-phosphate + H+ -> 1-anteisopentadecanoyl-sn-glycerol 3-phosphate (12-methyl-tetradecanoyl, anteiso-C15) + CoA  (cytosol)
   Genes: (Anaeroplasma_bactoclasticum_ATCC_27112__.RAST.CDS.523 or Anaeroplasma_bactoclasticum_ATCC_27112__.RAST.CDS.857) and (Anaeroplasma_bactoclasticum_ATCC_27112__.RAST.CDS.1222 or Anaeroplasma_bactoclasticum_ATCC_27112__.RAST.CDS.1965)

63. anteisopentadecanoyl-1-acylglycerol-3-phosphate O-acyltransferase, EC 2.3.1.51
   1-anteisopentadecanoyl-sn-glycerol 3-phosphate (12-methyl-tetradecanoyl, anteiso-C15) + fa4coa,Anteiso-C15:0 CoA Anteisopentadecanoyl-CoA -> CoA + H+ + 1,2-dianteisopentadecanoyl-sn-glycerol 3-phosphate (12-methyl-tetradecanoyl, anteiso-C15)  (cytosol)
   Genes: Anaeroplasma_bactoclasticum_ATCC_27112__.RAST.CDS.10

64. anteisopentadecanoyl-phosphatidate cytidylyltransferase, EC 2.7.7.41
   CTP + H+ + 1,2-dianteisopentadecanoyl-sn-glycerol 3-phosphate (12-methyl-tetradecanoyl, anteiso-C15) -> CDP-1,2-dianteisopentadecanoylglycerol (12-methyl-tetradecanoyl, anteiso-C15) + Diphosphate  (cytosol)
   Genes: Anaeroplasma_bactoclasticum_ATCC_27112__.RAST.CDS.81

65. anteisopentadecanoyl-CDPdiacylglycerolsn-glycerol-3-phosphate 3-phosphatidyltransferase, EC 2.7.8.5
   CDP-1,2-dianteisopentadecanoylglycerol (12-methyl-tetradecanoyl, anteiso-C15) + Glycerol 3-phosphate -> CMP + H+ + Phosphatidylglycerophosphate (12-methyl-tetradecanoyl, anteiso-C15)  (cytosol)
   Genes: Anaeroplasma_bactoclasticum_ATCC_27112__.RAST.CDS.50

66. anteisoheptadecanoyl-glycerol-3-phosphate O-acyltransferase, EC 2.3.1.15
   fa12coa,Anteiso-C17:0 CoA Anteisoheptadecanoyl-CoA + Glycerol 3-phosphate -> 1-anteisoheptadecanoyl-sn-glycerol 3-phosphate (14-methyl-hexadecanoyl, anteiso-C17) + CoA  (cytosol)
   Genes: (Anaeroplasma_bactoclasticum_ATCC_27112__.RAST.CDS.857 or Anaeroplasma_bactoclasticum_ATCC_27112__.RAST.CDS.523) and (Anaeroplasma_bactoclasticum_ATCC_27112__.RAST.CDS.1965 or Anaeroplasma_bactoclasticum_ATCC_27112__.RAST.CDS.1222)

67. anteisoheptadecanoyl-1-acylglycerol-3-phosphate O-acyltransferase, EC 2.3.1.51
   1-anteisoheptadecanoyl-sn-glycerol 3-phosphate (14-methyl-hexadecanoyl, anteiso-C17) + fa12coa,Anteiso-C17:0 CoA Anteisoheptadecanoyl-CoA -> CoA + 1,2-dianteisoheptadecanoyl-sn-glycerol 3-phosphate (14-methyl-hexadecanoyl, anteiso-C17)  (cytosol)
   Genes: Anaeroplasma_bactoclasticum_ATCC_27112__.RAST.CDS.10

68. anteisoheptadecanoyl-phosphatidate cytidylyltransferase, EC 2.7.7.41
   CTP + H+ + 1,2-dianteisoheptadecanoyl-sn-glycerol 3-phosphate (14-methyl-hexadecanoyl, anteiso-C17) -> CDP-1,2-dianteisoheptadecanoylglycerol (14-methyl-hexadecanoyl, anteiso-C17) + Diphosphate  (cytosol)
   Genes: Anaeroplasma_bactoclasticum_ATCC_27112__.RAST.CDS.81

Subsystem: Glycerophospholipid metabolism